A KEGG organism pathway
Organism: Oceanobacillus iheyensis (Prokaryotes > Bacteria > Bacilli > Oceanobacillus)
Derived from the reference map by orthology, which does not show that the pathway is active here.

## Reactions
Ammonia => L-Glutamine. ATP + L-Glutamate + Ammonia <=> ADP + Orthophosphate + L-Glutamine (R00253, EC 6.3.1.2). Catalysed by glutamine synthetase: glnA (OB1651).
L-Glutamate <=> Ammonia. L-Glutamate + NAD+ + H2O <=> 2-Oxoglutarate + Ammonia + NADH + H+ (R00243, EC 1.4.1.2). Catalysed by glutamate dehydrogenase: gudB (OB1810).
L-Glutamate <=> Ammonia. L-Glutamate + NADP+ + H2O <=> 2-Oxoglutarate + Ammonia + NADPH + H+ (R00248, EC 1.4.1.13). Catalysed by glutamate synthase (NADPH) large chain: OB3099; glutamate synthase (NADPH) small chain: OB3098.
L-Glutamine => L-Glutamate. 2 L-Glutamate + NADP+ <=> L-Glutamine + 2-Oxoglutarate + NADPH + H+ (R00114, EC 1.4.1.13). Catalysed by glutamate synthase (NADPH) large chain: OB3099; glutamate synthase (NADPH) small chain: OB3098.
CO2 => HCO3-. HCO3- + H+ <=> CO2 + H2O (R10092, EC 4.2.1.1). Catalysed by carbonic anhydrase: OB1097.
2-Nitropropane => Nitrite. Ethylnitronate + Oxygen + Reduced FMN <=> Acetaldehyde + Nitrite + FMN + H2O (R00025, EC 1.13.12.16). Catalysed by nitronate monooxygenase: OB0826, OB2669.

This pathway is Nitrogen metabolism - Oceanobacillus iheyensis.
KEGG pathway oih00910
Class: Metabolism > Energy metabolism

The biological process of the nitrogen cycle is a complex interplay among different microorganisms catalyzing different reactions, where nitrogen is found in various oxidation states ranging from +5 in nitrate to -3 in ammonia. The core nitrogen cycle involves four reduction pathways and two oxidation pathways. Nitrogen fixation is the process of reducing atmospheric molecular nitrogen to ammonia, a biologically useful reduced form incorporated into amino acids and other vital compounds. The ability of fixing atmospheric nitrogen by the nitrogenase enzyme complex is present in restricted prokaryotes (diazotrophs). The other reduction pathways are assimilatory nitrate reduction and dissimilatory nitrate reduction both for conversion to ammonia, and denitrification. Denitrification is a respiration in which nitrate or nitrite is reduced as a terminal electron acceptor under low oxygen or anoxic conditions, producing gaseous nitrogen compounds (N2, NO and N2O) to the atmosphere. The two oxidation pathways are nitrification and anaerobic ammonium oxidation (anammox). Nitrification is the oxidation of ammonia (NH3) with oxygen into nitrite followed by the oxidation of nitrite into nitrate. The first step is performed by ammonia-oxidizing microorganisms (e.g., Nitrosomonas and Nitrosococcus) and the second step by nitrite-oxidizing microorganisms (e.g., Nitrobacter). Anammox is a biochemical process of oxidizing ammonium (NH4+) into dinitrogen gas (N2) using nitrite as an electron acceptor. It occurs in the anammoxosome, a membrane bound compartment inside the cytoplasm, of anammox bacteria (e.g., Planctomycetes).
